Organism: Oppiella nova. Proteins placed by automatic annotation (unreviewed entries).

Sub-pathway: isocitrate from oxaloacetate
Step 1 of 2: citrate synthase (unknown stereospecificity) (EC 2.3.3.16); citrate (Si)-synthase (EC 2.3.3.1). Genes: ONB1V03_LOCUS250 (A0A7R9L7J5)
  oxaloacetate + acetyl-CoA + H2O = citrate + CoA + H(+) [RHEA:16845]
Step 2 of 2: aconitate hydratase (EC 4.2.1.3). Genes: ONB1V03_LOCUS4576 (A0A7R9QFW8)
  citrate = D-threo-isocitrate [RHEA:10336]
Step 2 of 2: aconitate hydratase (EC 4.2.1.3); 2-methylisocitrate dehydratase (EC 4.2.1.99). Genes: ONB1V03_LOCUS181 (A0A7R9L7B7)
  citrate = D-threo-isocitrate [RHEA:10336]
  (2S,3R)-3-hydroxybutane-1,2,3-tricarboxylate = 2-methyl-cis-aconitate + H2O [RHEA:17941]

Sub-pathway: succinate from succinyl-CoA (ligase route)
Step 1 of 1: succinate--CoA ligase (ADP-forming) (EC 6.2.1.5). Genes: ONB1V03_LOCUS2242 (A0A7R9LGA1)
  succinate + ATP + CoA = succinyl-CoA + ADP + phosphate [RHEA:17661]
Step 1 of 1: succinate--CoA ligase (ADP-forming) (EC 6.2.1.5); succinate--CoA ligase (GDP-forming) (EC 6.2.1.4). Genes: ONB1V03_LOCUS1350 (A0A7R9LDJ8), ONB1V03_LOCUS1600 (A0A7R9QAR3)
  succinate + ATP + CoA = succinyl-CoA + ADP + phosphate [RHEA:17661]
  GTP + succinate + CoA = succinyl-CoA + GDP + phosphate [RHEA:22120]

Sub-pathway: fumarate from succinate (eukaryal route)
Step 1 of 1: succinate dehydrogenase (EC 1.3.5.1). Genes: ONB1V03_LOCUS6388 (A0A7R9LTM5)
  a quinone + succinate = fumarate + a quinol [RHEA:40523]

Not placed at a step:
Other members. Genes: ONB1V03_LOCUS182 (A0A7R9L7J9), ONB1V03_LOCUS258 (A0A7R9L9H0), ONB1V03_LOCUS20498 (A0A7R9R035)

Pathway: tricarboxylic acid cycle (carbohydrate metabolism) in Oppiella nova.
